One subsystem of Gut microbiome atlas model msp_1958, a genome-scale metabolic model of unclassified Sutterellaceae (metagenomic species pangenome msp_1958): 5 reactions.
The model file names no subsystems; reactions are grouped by the subsystem or pathway that their identifiers have in BiGG, VMH, KEGG or MetaCyc, so a group may be only a fragment of its pathway.

1. Carbonic acid hydro-lyase, EC 4.2.1.1
   H+ + H2CO3 <-> H2O + CO2  (cytosol)

2. ATP:carbamate phosphotransferase, EC 2.7.2.2
   ADP + Carbamoylphosphate -> ATP + H+ + Carbamate  (cytosol)

3. ammonia:ferricytochrome-c oxidoreductase, EC 1.7.2.2
   2 H2O + NH3 + 6 Cytochrome c3+ -> 8 H+ + Nitrite + 6 Cytochrome c2+  (cytosol)

4. ammonium-hydroxide:NADP+ oxidoreductase, EC 1.7.1.4
   H2O + 3 NAD + NH4OH -> 3 NADH + 3 H+ + Nitrite  (cytosol)

5. ethylnitronate:oxygen 2-oxidoreductase (nitrite-forming), EC 1.13.12.16
   O2 + FMNH2 + Ethylnitronate -> H2O + FMN + Acetaldehyde + Nitrite  (cytosol)

Subsystem: Nitrogen metabolism